Urea cycle in Dorea longicatena ERR1203969
Subsystem of AGORA2 Dorea longicatena ERR1203969, a genome-scale metabolic model of Dorea longicatena ERR1203969, version 2.01. It holds 4 reactions and 3 genes.

- Acetyl-CoA + L-glutamate => N-acetyl-L-glutamate(2-) + CoA + H+ in the cytosol. N-acetylglutamate synthase (EC 2.3.1.1), encoded by ERR1203969.contigs.RAST.CDS.1667.
- 2-acetamido-5-oxopentanoate + NADP+ + phosphate <=> N-acetyl-L-gamma-glutamyl phosphate(3-) + H+ + NADPH in the cytosol. N-acetyl-g-glutamyl-phosphate reductase (EC 1.2.1.38), encoded by ERR1203969.contigs.RAST.CDS.1669.
- L-Glutamate 5-semialdehyde => 1-Pyrroline-5-carboxylate + H2O + H+ in the cytosol. L-Glutamate 5-Semialdehyde Dehydratase (Spontaneous), no gene assigned.
- Carbamoyl phosphate + Ornithine <=> L-citrulline + H+ + phosphate in the cytosol. ornithine carbamoyltransferase (EC 2.1.3.3), encoded by ERR1203969.contigs.RAST.CDS.1328.